EMBL GEMs Nocardia acidivorans NBRC 108247: Lipids
Organism: Nocardia acidivorans NBRC 108247
6 reactions and 7 genes.
The model file names no subsystems; reactions are grouped by the subsystem or pathway that their identifiers have in BiGG, VMH, KEGG or MetaCyc, so a group may be only a fragment of its pathway.

1. Acetyl CoA C acyltransferase  decanoyl CoA, EC 2.3.1.16
   Acetyl-CoA + Decanoyl CoA ⇌ 3-Oxododecanoyl-CoA + CoA  (cytosol)
   Genes: WP_067572204.1

2. Acetyl CoA C acyltransferase  dodecanoyl CoA
   Acetyl-CoA + Dodecanoyl CoA n C120CoA ⇌ 3-Oxotetradecanoyl-CoA + CoA  (cytosol)
   Genes: WP_067572204.1

3. Acyl CoA dehydrogenase  2 methylbutnoyl CoA, EC 1.3.99.2
   O2 + 2 2-Methylbutanoyl-CoA → 2 H2O + 2 Trans-2-Methylbut-2-enoyl-CoA  (cytosol)
   Genes: WP_067568570.1 or WP_067574611.1 or WP_084515653.1

4. Acyl CoA dehydrogenase  decanoyl CoA, EC 1.1.1, 1.3.99.3
   NAD+ + Decanoyl CoA ⇌ Trans-Dec-2-enoyl-CoA + H+ + NADH  (cytosol)
   Genes: WP_067568780.1

5. Acyl CoA dehydrogenase  dodecanoyl CoA
   NAD+ + Dodecanoyl CoA n C120CoA ⇌ H+ + NADH + Trans Dodec 2 enoyl CoA  (cytosol)
   Genes: WP_067568780.1

6. B-ketoacyl synthetase (n-C14:0), EC 2.3.1.41
   Acetyl-CoA + 17 H+ + 6 Malonyl-CoA + 12 NADPH → 6 CO2 + 7 CoA + 5 H2O + 12 NADP+ + Tetradecanoate (n-C14:0)  (cytosol)
   Genes: WP_067563139.1 and WP_067563217.1